Organism: Oryza sativa ssp. japonica
Source: MapMan bin assignment (PLAZA 5.0)

Genes assigned to this bin (2):
- LOC4347182 (probable GTP diphosphokinase RSH3, chloroplastic)
- LOC4345756 (probable GTP diphosphokinase RSH2, chloroplastic)

MapMan bin: Multi-process regulation > ppGpp (hyperphosphorylated guanylate) signalling > bifunctional ppGpp synthetase and hydrolase (RSH)
Identifier: 27.13.2
Parent bin: Multi-process regulation > ppGpp (hyperphosphorylated guanylate) signalling
